Pathway: Peroxisome - Campylobacter hominis
KEGG pathway cha04146
Organism: Campylobacter hominis (Prokaryotes > Bacteria > Campylobacterota > Campylobacter)
Derived from the reference map by orthology, which does not show that the pathway is active here.
Class: Cellular Processes > Transport and catabolism

Genes:
  CHAB381_1135: isocitrate dehydrogenase, NADP-dependent [K00031; EC 1.1.1.42]
  CHAB381_0365: superoxide dismutase (Fe) [K04564; EC 1.15.1.1]
